Reactions with no subsystem in Penicillium roqueforti (part 1 of 5)
Subsystem of Proqueforti (Penicillium-GEMs), a genome-scale metabolic model of Penicillium roqueforti. It holds 980 reactions and 713 genes.

reaction | equation | compartment | EC | gene rule | PMID
no name _3.4.24.59-RXN | mitochondrial intermediate protein + H2O → a mature protein + an octapeptide | CCO-CYTOSOL | - | PROQFM164_S03g001233 | -
L-arabitol:NADP+ 1-oxidoreductase | NADPH + alpha-L-arabinofuranose → L-arabitol + NADP+ | CCO-CYTOSOL | - | LCP9604111_6135 | -
no name _3.6.1.24-RXN | H2O + a p-nitrophenyl 5'-nucleotide ⇌ 2 H+ + 4-nitrophenol + a nucleoside 5'-monophosphate | CCO-CYTOSOL | - | PROQFM164_S01g000658 or PROQFM164_S01g003319 or PROQFM164_S03g000047 or LCP9604111_7573 | -
no name ENZRXN66-2025 | an N-acetyl-beta-D-hexosaminide + H2O → an alcohol + an N-acetyl-beta-D-hexosamine | CCO-CYTOSOL | - | LCP9604111_9559 | -
no name ENZRXN0-278 | FMNH2 + an alkylsulfonate + oxygen → H2O + FMN + 2 H+ + an aldehyde + sulfite | CCO-CYTOSOL | - | LCP9604111_4821 | -
no name ENZRXN-19500 | H+ + a 2-oxo carboxylate ⇌ CO2 + an aldehyde | CCO-CYTOSOL | - | LCP9604111_7769 or LCP9604111_5896 | -
no name ENZRXN66-2201 | H2O + NAD+ + an aldehyde → NADH + a carboxylate + 2 H+ | CCO-CYTOSOL | - | LCP9604111_1493 or LCP9604111_1282 or PROQFM164_S03g000469 or LCP9604111_3889 | -
no name ACYLPYRUVATE-HYDROLASE-RXN | a 3-acylpyruvate + H2O ⇌ pyruvate + H+ + a carboxylate | CCO-CYTOSOL | - | LCP9604111_493 | -
no name ACYL-LYSINE-DEACYLASE-RXN | an N6acyl-L-lysine + H2O ⇌ a carboxylate + L-lysine | CCO-CYTOSOL | - | LCP9604111_8235 | -
no name ENZRXN-11906 | a nitrile + 2 H2O ⇌ a carboxylate + ammonium | CCO-CYTOSOL | - | PROQFM164_S11g000023 | -
L-lysine:tRNALys ligase (AMP-forming) | transfer RNA + L-lysine + ATP → diphosphate + an L-lysyl-[tRNAlys] + AMP | CCO-CYTOSOL | - | LCP9604111_6147 or LCP9604111_6148 | -
no name _4.1.1.64-RXN | pyruvate + H+ + a 2,2-dialkylglycine ⇌ L-alanine + CO2 + a dialkyl ketone | CCO-CYTOSOL | - | PROQFM164_S04g000709 | -
no name ENZRXN-20826 | L-alanine + isobutanal ⇌ pyruvate + 2-methylpropanamine | CCO-CYTOSOL | - | PROQFM164_S02g001741 | -
L-alanine:2-oxoglutarate aminotransferase | L-alanine + 2-oxoglutarate ⇌ L-glutamate + pyruvate | CCO-CYTOSOL | - | LCP9604111_6750 | -
folylpolyglutamate synthetase | tetrahydropteroyl mono-L-glutamate + L-glutamate + ATP → ADP + a tetrahydrofolate + phosphate | CCO-CYTOSOL | - | PROQFM164_S01g000501 | -
no name ENZRXN-20453 | an aromatic amino acid + 2-oxoglutarate ⇌ an aromatic oxo-acid + L-glutamate | CCO-CYTOSOL | - | LCP9604111_5777 | -
no name RXN-14469 | 2-oxoglutarate + (2S,3S)-3-methyl-L-phenylalanine ⇌ (3S)-beta-methyl-phenylpyruvate + L-glutamate | CCO-CYTOSOL | - | PROQFM164_S02g000324 | -
L-glutamate:NAD+ oxidoreductase (deaminating) | NAD+ + L-glutamate + H2O → 2-oxoglutarate + NADH + ammonia | CCO-CYTOSOL | - | LCP9604111_8224 | -
no name RXN-14823 | 2-oxoglutarate + oxygen + (R)-dichlorprop → CO2 + pyruvate + 2,4-dichlorophenol + succinate | CCO-CYTOSOL | - | LCP9604111_1649 | -
no name D-2-HYDROXY-ACID-DEHYDROGENASE-RXN | (R)-lactate + an oxidized electron acceptor ⇌ a reduced electron acceptor + pyruvate | CCO-CYTOSOL | - | LCP9604111_1360 or LCP9604111_5895 | -
Branched-chain acyl-CoA dehydrogenase | an oxidized electron acceptor + 2-methylbutanoyl-CoA ⇌ a reduced electron acceptor + (E)-2-methylcrotonoyl-CoA | CCO-CYTOSOL | - | PROQFM164_S01g003156 | -
no name ENZRXN-14895 | an [eIF5A-precursor]-deoxyhypusine + oxygen + a reduced electron acceptor → H2O + an [eIF5A]-hypusine + an oxidized electron acceptor | CCO-CYTOSOL | - | LCP9604111_9369 | -
no name SORBOSE-DEHYDROGENASE-RXN | keto-L-sorbose + an oxidized electron acceptor ⇌ a reduced electron acceptor + 5-dehydro-D-fructose | CCO-CYTOSOL | - | LCP9604111_3961 | -
no name SORBOSE-5-DEHYDROGENASE-NADP+-RXN | keto-L-sorbose + NADP+ ⇌ NADPH + H+ + 5-dehydro-D-fructose | CCO-CYTOSOL | - | PROQFM164_S07g000049 | -
no name ENZRXN-13029 | 4-ketotorulene + oxygen + a reduced electron acceptor → 3-hydroxy-4-ketotorulene + an oxidized electron acceptor + H2O | CCO-CYTOSOL | - | PROQFM164_S04g000106 | -
no name ENZRXN-18447 | an oxidized electron acceptor + citronellyll-CoA → cis-geranyl-CoA + a reduced electron acceptor | CCO-CYTOSOL | - | LCP9604111_6303 or LCP9604111_997 | -
no name HYDROPEROXIDI-ENZRXN | hydrogen peroxide + a reduced electron acceptor ⇌ 2 H2O + an oxidized electron acceptor | CCO-CYTOSOL | - | PROQFM164_S03g000988 | -
no name ENZRXN-19285 | an [L-cysteine desulfurase] L-cysteine persulfide + a carboxy-adenylated + a reduced electron acceptor → a thiocarboxylated + an oxidized electron acceptor + an [L-cysteine desulfurase]-L-cysteine + H+ + AMP | CCO-CYTOSOL | - | PROQFM164_S01g002793 | -
no name ENZRXN-19417 | S-adenosyl-L-methionine + GTP + a reduced electron acceptor → an oxidized electron acceptor + 5'-deoxyadenosine + (8S)-3',8-cyclo-7,8-dihydroguanosine 5'-triphosphate + L-methionine + H+ | CCO-CYTOSOL | - | PROQFM164_S02g001703 | -
no name ENZRXN0-6403 | an oxidized thioredoxin + L-methionine + H2O ⇌ a reduced thioredoxin + L-methionine-(R)-S-oxide | CCO-CYTOSOL | - | PROQFM164_S02g002312 | -
adenosine 3apos,5apos-bisphosphate,sulfite:oxidized-thioredoxin oxidoreductase (3apos-phosphoadenosine-5apos-phosphosulfate -forming) | a reduced thioredoxin + 3'-phosphoadenylyl-sulfate → sulfite + adenosine 3',5'-bisphosphate + an oxidized thioredoxin | CCO-CYTOSOL | - | met16 | -
no name ENZRXN0-6576 | H2O + adenosine 3',5'-bisphosphate → AMP + phosphate | CCO-CYTOSOL | - | PROQFM164_S04g000176 | -
no name ENZRXN66-1640 | H2O + a 2'-deoxyribonucleoside 5'-diphosphate + an oxidized thioredoxin ⇌ a ribonucleoside diphosphate + a reduced thioredoxin | CCO-CYTOSOL | - | PROQFM164_S02g000824 | -
ribonucleoside-triphosphate reductase | a reduced thioredoxin + ATP → H2O + dATP + an oxidized thioredoxin | CCO-CYTOSOL | - | PROQFM164_S02g000824 | -
guanylate kinase | dADP + GDP ⇌ GMP + dATP | CCO-CYTOSOL | - | LCP9604111_4623 | -
no name ENZRXN0-442 | H2O + dATP ⇌ diphosphate + dAMP + H+ | CCO-CYTOSOL | - | LCP9604111_1590 | -
no name ENZRXN-21353 | 2'-deoxyadenosine + UTP ⇌ H+ + dAMP + UDP | CCO-CYTOSOL | - | - | -
no name ENZRXN0-7737 | dAMP + H2O → phosphate + 2'-deoxyadenosine | CCO-CYTOSOL | - | PROQFM164_S07g000015 or PROQFM164_S07g000016 | -
ATP diphosphate-lyase (cyclizing; 3apos,5apos-cyclic-AMP-forming) | dATP → 3apos,5apos-cyclic dAMP + diphosphate | CCO-CYTOSOL | - | PROQFM164_S03g001220 | -
35-cyclic nucleotide phosphodiesterase | H2O + 3apos,5apos-cyclic dAMP → dAMP | CCO-CYTOSOL | - | PROQFM164_S11g000041 | -
no name ENZRXN0-962 | H2O + a [protein]-L-methionine + an oxidized thioredoxin ⇌ a protein-L-methionine-(S)-S-oxide + a reduced thioredoxin | CCO-CYTOSOL | - | LCP9604111_5071 | -
ribonucleoside-triphosphate reductase | CTP + a reduced thioredoxin → an oxidized thioredoxin + H2O + dCTP | CCO-CYTOSOL | - | PROQFM164_S02g000824 | -
NADPH:oxidized-thioredoxin oxidoreductase | NADPH + an oxidized thioredoxin → a reduced thioredoxin + NADP+ | CCO-CYTOSOL | - | trr1 | -
ribonucleoside-triphosphate reductase | GTP + a reduced thioredoxin → dGTP + H2O + an oxidized thioredoxin | CCO-CYTOSOL | - | PROQFM164_S02g000824 | -
no name ENZRXN0-963 | H2O + an oxidized thioredoxin + a [protein]-L-methionine ⇌ a reduced thioredoxin + a protein-L-methionine-(R)-S-oxide | CCO-CYTOSOL | - | LCP9604111_6734 | -
2apos-deoxyadenosine 5apos-diphosphate:oxidized-thioredoxin 2apos-oxidoreductase | a reduced thioredoxin + ADP → an oxidized thioredoxin + dADP + H2O | CCO-CYTOSOL | - | LCP9604111_1460 | -
2apos-deoxyguanosine 5apos-diphosphate:oxidized-thioredoxin 2apos-oxidoreductase | a reduced thioredoxin + GDP → an oxidized thioredoxin + dGDP + H2O | CCO-CYTOSOL | - | LCP9604111_1460 | -
2apos-deoxycytidine diphosphate:oxidized-thioredoxin 2apos-oxidoreductase | a reduced thioredoxin + CDP → an oxidized thioredoxin + H2O + dCDP | CCO-CYTOSOL | - | LCP9604111_1460 | -
ribonucleoside-triphosphate reductase | a reduced thioredoxin + UTP → H2O + an oxidized thioredoxin + dUTP | CCO-CYTOSOL | - | PROQFM164_S02g000824 | -
2apos-deoxyuridine 5apos-diphosphate:oxidized-thioredoxin 2apos-oxidoreductase | a reduced thioredoxin + UDP → H2O + dUDP + an oxidized thioredoxin | CCO-CYTOSOL | - | LCP9604111_1460 | -
no name _2.1.1.3-RXN | L-homocysteine + dimethylsulfonioacetate ⇌ L-methionine + S-methylthioglycolate + H+ | CCO-CYTOSOL | - | PROQFM164_S01g000447 or LCP9604111_4652 | -
no name _2.8.3.13-RXN | succinyl-CoA + 3-hydroxy-3-methylglutarate ⇌ (S)-3-hydroxy-3-methylglutaryl-CoA + succinate | CCO-CYTOSOL | - | PROQFM164_S03g001814 | -
no name _3-OXOACID-COA-TRANSFERASE-RXN | a 3-oxo acid + succinyl-CoA ⇌ succinate + a 3-oxoacyl-CoA | CCO-CYTOSOL | - | LCP9604111_6050 or LCP9604111_7548 | -
no name ENZRXN-14526 | GTP + coenzyme A + succinate ⇌ phosphate + GDP + succinyl-CoA | CCO-CYTOSOL | - | LCP9604111_8347 | -
L-glutamate:NADP+ oxidoreductase (deaminating) | 2-oxoglutarate + ammonia + NADPH → H2O + L-glutamate + NADP+ | CCO-CYTOSOL | - | LCP9604111_1470 or PROQFM164_S01g001765 | -
no name GLUTAMATE-1-KINASE-RXN | ATP + L-glutamate ⇌ alpha-L-glutamyl phosphate + ADP | CCO-CYTOSOL | - | LCP9604111_4120 | -
gamma-glutamyl phosphate reductase | alpha-L-glutamyl phosphate + NADPH → NADP+ + L-glutamate-5-semialdehyde + phosphate | CCO-CYTOSOL | - | LCP9604111_4101 | -
no name ENZRXN-1381 | a 2-oxo carboxylate + L-ornithine ⇌ a standard alpha amino acid + L-glutamate-5-semialdehyde | CCO-CYTOSOL | - | car2 | -
L-glutamate:tRNA(Glu) ligase (AMP-forming) | transfer RNA + L-glutamate + ATP → an L-glutamyl-[tRNAGlu] + diphosphate + AMP | CCO-CYTOSOL | - | LCP9604111_6453 | -
no name HYDROXYACID-OXOACID-TRANSHYDROGENASE-RXN | (S)-3-hydroxybutanoate + 2-oxoglutarate ⇌ acetoacetate + (R)-2-hydroxyglutarate | CCO-CYTOSOL | - | LCP9604111_5700 | -
no name RXN-14300 | 2-oxoglutarate + 4-hydroxybutanoate → succinate semialdehyde + (R)-2-hydroxyglutarate | CCO-CYTOSOL | - | LCP9604111_5700 | -
no name RXN-14822 | (R)-mecoprop + oxygen + 2-oxoglutarate → CO2 + succinate + pyruvate + 2-methyl-4-chlorophenol | CCO-CYTOSOL | - | LCP9604111_1649 | -
L-alanine:tRNA(Ala) ligase (AMP-forming) | transfer RNA + ATP + L-alanine → AMP + an L-alanyl-[tRNAala] + diphosphate | CCO-CYTOSOL | - | PROQFM164_S05g000010 | -
no name ENZRXN-21760 | a primary alcohol + NAD+ ⇌ an aldehyde + NADH + H+ | CCO-CYTOSOL | - | LCP9604111_8960 | -
no name ENZRXN0-6265 | H2O + FMN → phosphate + riboflavin | CCO-CYTOSOL | - | LCP9604111_9138 | -
no name FLAVINREDUCT-ENZRXN | NADP+ + reduced riboflavin ⇌ riboflavin + 2 H+ + NADPH | CCO-CYTOSOL | - | PROQFM164_S04g000365 | -
no name ENZRXN0-4261 | S-adenosyl-L-methionine + uridine2552 in 23S rRNA → H+ + a 2'-O-methyluridine2552 in 23S rRNA + S-adenosyl-L-homocysteine | CCO-CYTOSOL | - | PROQFM164_S01g003020 | -
no name ENZRXN-24039 | [protein]-Nomega-methyl-L-arginine + S-adenosyl-L-methionine ⇌ H+ + [protein]-Nomega,N'omega-dimethyl-L-arginine + S-adenosyl-L-homocysteine | CCO-CYTOSOL | - | LCP9604111_542 | -
no name ENZRXN-24034 | S-adenosyl-L-methionine + a [protein]-L-arginine ⇌ H+ + S-adenosyl-L-homocysteine + [protein]-N5-methyl-L-arginine | CCO-CYTOSOL | - | rmt2 | -
no name ENZRXN-18575 | H2O + S-adenosyl-L-homocysteine ⇌ S-Inosyl-L-homocysteine + ammonium | CCO-CYTOSOL | - | PROQFM164_S03g000998 | -
no name ENZRXN-24036 | [protein]-Nomega-methyl-L-arginine + S-adenosyl-L-methionine ⇌ [protein]-Nomega,Nomega-dimethyl-L-arginine + H+ + S-adenosyl-L-homocysteine | CCO-CYTOSOL | - | rmtA | -
no name _2.7.11.6-RXN | [tyrosine-3-monooxygenase] + ATP ⇌ phosphorylated [tyrosine-3-monooxygenase] + ADP | CCO-CYTOSOL | - | LCP9604111_6514 or PROQFM164_S02g001117 | -
no name ENZRXN66-2387 | an organic molecule + oxygen + a reduced [NADPH-hemoprotein reductase] → an oxidized [NADPH-hemoprotein reductase] + an alcohol + H2O | CCO-CYTOSOL | - | PROQFM164_S03g000959 | -
no name _4.1.2.42-RXN | D-threonine ⇌ acetaldehyde + glycine | CCO-CYTOSOL | - | LCP9604111_8134 | -
no name RXN-9702 | D-allothreonine ⇌ acetaldehyde + glycine | CCO-CYTOSOL | - | LCP9604111_8134 | -
5,10-methylenetetrahydrofolate:glycine hydroxymethyltransferase | glycine + H2O + a 5,10-methylene-tetrahydrofolate ⇌ L-serine + tetrahydropteroyl mono-L-glutamate | CCO-CYTOSOL | - | LCP9604111_4146 or LCP9604111_4147 or LCP9604111_4148 or LCP9604111_2619 | -
L-serine:tRNA(Ser) ligase (AMP-forming) | ATP + L-serine + transfer RNA → AMP + diphosphate + an L-seryl-[tRNAser] | CCO-CYTOSOL | - | LCP9604111_1582 | -
serine C-palmitoyltransferase | L-serine + stearoyl-CoA → CO2 + coenzyme A + 3-dehydrosphinganine (C20) | CCO-CYTOSOL | - | LCP9604111_7534 or PROQFM164_S05g000782 | -
serine C-palmitoyltransferase | 10-cis-heptadecenoyl-CoA + L-serine → 3-dehydrosphinganine (C19:1) + coenzyme A + CO2 | CCO-CYTOSOL | - | LCP9604111_7534 or PROQFM164_S05g000782 | -
sphinganine:NADP+ 3-oxidoreductase | NADPH + 3-dehydrosphinganine (C19:1) → sphinganine (C19:1) + NADP+ | CCO-CYTOSOL | - | ksrA | -
ceramide synthase | an octadecenoyl-CoA (n-C18:1CoA) + sphinganine (C19:1) → coenzyme A + cerebroside 2 | CCO-CYTOSOL | - | LCP9604111_1505 | -
2-hydroxyacylsphingosine 1-beta-glucosyltransferase | UDP-alpha-D-glucose + cerebroside 2 → glucocerebroside 2 + UDP | CCO-CYTOSOL | - | PROQFM164_S04g000769 | -
ceramide synthase | stearoyl-CoA + sphinganine (C19:1) → coenzyme A + cerebroside 1 | CCO-CYTOSOL | - | LCP9604111_1505 | -
2-hydroxyacylsphingosine 1-beta-glucosyltransferase | UDP-alpha-D-glucose + cerebroside 1 → UDP + glucocerebroside 1 | CCO-CYTOSOL | - | PROQFM164_S04g000769 | -
no name ENZRXN0-3062 | NADP+ + L-serine → 2-aminomalonate semialdehyde + NADPH + H+ | CCO-CYTOSOL | - | PROQFM164_S02g000977 | -
CDP-diacylglycerol:L-serine 3-phosphatidyltransferase | L-serine + a CDP-diacylglycerol ⇌ a 3-O-sn-phosphatidyl-L-serine + CMP | CCO-CYTOSOL | - | PROQFM164_S05g000808 | -
phosphatidyl-L-serine carboxy-lyase | a 3-O-sn-phosphatidyl-L-serine → CO2 + an L-1-phosphatidylethanolamine | CCO-CYTOSOL | - | LCP9604111_3992 | -
S-adenosyl-L-methionine:phosphatidylethanolamine N-methyltransferase | an L-1-phosphatidylethanolamine + S-adenosyl-L-methionine → S-adenosyl-L-homocysteine + a phosphatidyl-N-methylethanolamine | CCO-CYTOSOL | - | PROQFM164_S02g001302 | -
S-adenosyl-L-methionine:phosphatidyl-N-methylethanolamine N-methyltransferase | a phosphatidyl-N-methylethanolamine + S-adenosyl-L-methionine → S-adenosyl-L-homocysteine + a phosphatidyl-N-dimethylethanolamine | CCO-CYTOSOL | - | LCP9604111_4646 | -
S-adenosyl-L-methionine:phosphatidyl-N-dimethylethanolamine N-methyltransferase | a phosphatidyl-N-dimethylethanolamine + S-adenosyl-L-methionine → S-adenosyl-L-homocysteine + a phosphatidylcholine | CCO-CYTOSOL | - | LCP9604111_4646 | -
no name ENZRXN3O-11282 | a 1-acyl-sn-glycero-3-phosphocholine + an acyl-CoA ⇌ coenzyme A + a phosphatidylcholine | CCO-CYTOSOL | - | LCP9604111_9042 | -
lysophospholipase/phospholipase B | a phosphatidylcholine → sn-glycero-3-phosphocholine + 2 a fatty acid | CCO-CYTOSOL | - | LCP9604111_4948 | -
long-chain-fatty-acid-CoA ligase | a fatty acid + coenzyme A + ATP → an acyl-CoA + diphosphate + AMP | CCO-CYTOSOL | - | sidI | -
no name ENZRXN3O-1496 | an acyl-CoA + cholesterol ⇌ a cholesterol ester + coenzyme A | CCO-CYTOSOL | - | PROQFM164_S01g000724 or PROQFM164_S03g000066 | -
[ACP]acetyltransferase | an acyl-CoA + a holo-[acyl-carrier protein] ⇌ coenzyme A + an acyl-[acyl-carrier protein] | CCO-CYTOSOL | - | PROQFM164_S01g001082 or PROQFM164_S01g001083 or LCP9604111_6065 | -
1-acylglycerol-3-phosphate acyltransferase | a 1,2-diacyl-sn-glycerol + an acyl-[acyl-carrier protein] → a holo-[acyl-carrier protein] + a triglyceride | CCO-CYTOSOL | - | PROQFM164_S01g000857 or LCP9604111_4224 | -
[ACP]acetyltransferase | myristoyl-CoA + a holo-[acyl-carrier protein] ⇌ a myristoyl-[acp] + coenzyme A | CCO-CYTOSOL | - | PROQFM164_S01g001082 or PROQFM164_S01g001083 or LCP9604111_6065 | -
3-oxoacyl-[acyl-carrier-protein] synthase | a myristoyl-[acp] + a malonyl-[acp] → a holo-[acyl-carrier protein] + CO2 + a 3-oxo-palmitoyl-[acp] | CCO-CYTOSOL | - | PROQFM164_S03g001659 | -
3-oxoacyl-[acyl-carrier-protein] reductase | a 3-oxo-palmitoyl-[acp] + NADPH ⇌ NADP+ + a (3R)-3-hydroxypalmitoyl-[acp] | CCO-CYTOSOL | - | PROQFM164_S03g001659 | -
3-hydroxypalmitoyl-[acyl-carrier-protein] dehydratase | a (3R)-3-hydroxypalmitoyl-[acp] ⇌ a trans hexadecenoyl-[acp] + H2O | CCO-CYTOSOL | - | PROQFM164_S01g001082 or PROQFM164_S01g001083 or LCP9604111_6065 | -
enoyl-ACP reductase | NADP+ + a palmitoyl-[acp] ⇌ a trans hexadecenoyl-[acp] + NADPH | CCO-CYTOSOL | - | PROQFM164_S01g001082 or PROQFM164_S01g001083 or LCP9604111_6065 | -
[ACP]acetyltransferase | a holo-[acyl-carrier protein] + 3-trans-undecenoyl-CoA ⇌ undecanoyl-[acp] + coenzyme A | CCO-CYTOSOL | - | PROQFM164_S01g001082 or PROQFM164_S01g001083 or LCP9604111_6065 | -
acyl-ACP-hydrolase | undecanoyl-[acp] + H2O → undecanoate + a holo-[acyl-carrier protein] | CCO-CYTOSOL | - | PROQFM164_S01g001082 or PROQFM164_S01g001083 or LCP9604111_6065 | -
[ACP]acetyltransferase | pentanoyl-CoA + a holo-[acyl-carrier protein] ⇌ pentanoyl-[acp] + coenzyme A | CCO-CYTOSOL | - | PROQFM164_S01g001082 or PROQFM164_S01g001083 or LCP9604111_6065 | -
enoyl-ACP reductase | pentanoyl-[acp] + NADP+ ⇌ NADPH + trans-pent-2-enoyl-[acp] | CCO-CYTOSOL | - | PROQFM164_S01g001082 or PROQFM164_S01g001083 or LCP9604111_6065 | -
3-hydroxypalmitoyl-[acyl-carrier-protein] dehydratase | 3-hydroxypentanoyl-[acp] ⇌ H2O + trans-pent-2-enoyl-[acp] | CCO-CYTOSOL | - | PROQFM164_S01g001082 or PROQFM164_S01g001083 or LCP9604111_6065 | -
acyl-ACP-hydrolase | H2O + pentanoyl-[acp] → a holo-[acyl-carrier protein] + pentanoate | CCO-CYTOSOL | - | PROQFM164_S01g001082 or PROQFM164_S01g001083 or LCP9604111_6065 | -
malonyl CoA-acyl carrier protein transacylase | malonyl-CoA + a holo-[acyl-carrier protein] ⇌ coenzyme A + a malonyl-[acp] | CCO-CYTOSOL | - | PROQFM164_S01g001082 or PROQFM164_S01g001083 or LCP9604111_6065 | -
3-oxoacyl-[acyl-carrier-protein] synthase | a malonyl-[acp] + nonanoyl-[acp] → a holo-[acyl-carrier protein] + CO2 + 3-oxoundecanoyl-[acp] | CCO-CYTOSOL | - | PROQFM164_S03g001659 | -
[ACP]acetyltransferase | decanoyl-CoA + a holo-[acyl-carrier protein] ⇌ coenzyme A + a decanoyl-[acp] | CCO-CYTOSOL | - | PROQFM164_S01g001082 or PROQFM164_S01g001083 or LCP9604111_6065 | -
acyl-ACP-hydrolase | a decanoyl-[acp] + H2O → a holo-[acyl-carrier protein] + decanoate | CCO-CYTOSOL | - | PROQFM164_S01g001082 or PROQFM164_S01g001083 or LCP9604111_6065 | -
[ACP]acetyltransferase | 10-cis-heptadecenoyl-CoA + a holo-[acyl-carrier protein] ⇌ heptadecenoyl-[acp] + coenzyme A | CCO-CYTOSOL | - | PROQFM164_S01g001082 or PROQFM164_S01g001083 or LCP9604111_6065 | -
acyl-ACP-hydrolase | H2O + heptadecenoyl-[acp] → a holo-[acyl-carrier protein] + 10-trans-heptadecenoate | CCO-CYTOSOL | - | PROQFM164_S01g001082 or PROQFM164_S01g001083 or LCP9604111_6065 | -
[ACP]acetyltransferase | heptanoyl-CoA + a holo-[acyl-carrier protein] ⇌ coenzyme A + heptanoyl-[acp] | CCO-CYTOSOL | - | PROQFM164_S01g001082 or PROQFM164_S01g001083 or LCP9604111_6065 | -
3-oxoacyl-[acyl-carrier-protein] synthase | heptanoyl-[acp] + a malonyl-[acp] → a holo-[acyl-carrier protein] + CO2 + 3-oxononanoyl-[acp] | CCO-CYTOSOL | - | PROQFM164_S03g001659 | -
[ACP]acetyltransferase | a holo-[acyl-carrier protein] + 9-cis, 11-trans-octadecadienoyl-CoA ⇌ coenzyme A + octadecadienoyl-[acp] | CCO-CYTOSOL | - | PROQFM164_S01g001082 or PROQFM164_S01g001083 or LCP9604111_6065 | -
stearoyl-CoA 15-desaturase | oxygen + NADH + octadecadienoyl-[acp] → NAD+ + 2 H2O + a gamma linolenoyl [acp] | CCO-CYTOSOL | - | LCP9604111_1940 | -
[ACP]acetyltransferase | a holo-[acyl-carrier protein] + gamma-linolenoyl-CoA ⇌ a gamma linolenoyl [acp] + coenzyme A | CCO-CYTOSOL | - | PROQFM164_S01g001082 or PROQFM164_S01g001083 or LCP9604111_6065 | -
acyl-ACP-hydrolase | H2O + a gamma linolenoyl [acp] → alpha-linolenate + a holo-[acyl-carrier protein] | CCO-CYTOSOL | - | PROQFM164_S01g001082 or PROQFM164_S01g001083 or LCP9604111_6065 | -
[ACP]acetyltransferase | a holo-[acyl-carrier protein] + hexanoyl-CoA ⇌ a hexanoyl-[acyl-carrier-protein] + coenzyme A | CCO-CYTOSOL | - | PROQFM164_S01g001082 or PROQFM164_S01g001083 or LCP9604111_6065 | -
3-oxoacyl-[acyl-carrier-protein] synthase | a malonyl-[acp] + a hexanoyl-[acyl-carrier-protein] → a holo-[acyl-carrier protein] + CO2 + a 3-oxo-octanoyl-[acp] | CCO-CYTOSOL | - | PROQFM164_S03g001659 | -
[ACP]acetyltransferase | heptadecanoyl-CoA + a holo-[acyl-carrier protein] ⇌ coenzyme A + a heptodecanoyl-[acp] | CCO-CYTOSOL | - | PROQFM164_S01g001082 or PROQFM164_S01g001083 or LCP9604111_6065 | -
stearoyl-CoA 9-desaturase | oxygen + a heptodecanoyl-[acp] + NADH → heptadecenoyl-[acp] + NAD+ + 2 H2O | CCO-CYTOSOL | - | LCP9604111_1659 or LCP9604111_1846 | -
acyl-ACP-hydrolase | a heptodecanoyl-[acp] + H2O → heptadecanoate + a holo-[acyl-carrier protein] | CCO-CYTOSOL | - | PROQFM164_S01g001082 or PROQFM164_S01g001083 or LCP9604111_6065 | -
[ACP]acetyltransferase | nonanoyl-CoA + a holo-[acyl-carrier protein] ⇌ nonanoyl-[acp] + coenzyme A | CCO-CYTOSOL | - | PROQFM164_S01g001082 or PROQFM164_S01g001083 or LCP9604111_6065 | -
acyl-ACP-hydrolase | H2O + nonanoyl-[acp] → pelargonate + a holo-[acyl-carrier protein] | CCO-CYTOSOL | - | PROQFM164_S01g001082 or PROQFM164_S01g001083 or LCP9604111_6065 | -
[ACP]acetyltransferase | a holo-[acyl-carrier protein] + lauroyl-CoA ⇌ a dodecanoyl-[acp] + coenzyme A | CCO-CYTOSOL | - | PROQFM164_S01g001082 or PROQFM164_S01g001083 or LCP9604111_6065 | -
acyl-ACP-hydrolase | H2O + a dodecanoyl-[acp] → a holo-[acyl-carrier protein] + laurate | CCO-CYTOSOL | - | PROQFM164_S01g001082 or PROQFM164_S01g001083 or LCP9604111_6065 | -
[ACP]acetyltransferase | stearoyl-CoA + a holo-[acyl-carrier protein] ⇌ a stearoyl-[acp] + coenzyme A | CCO-CYTOSOL | - | PROQFM164_S01g001082 or PROQFM164_S01g001083 or LCP9604111_6065 | -
enoyl-ACP reductase | NADP+ + a stearoyl-[acp] ⇌ a trans-octadec-2-enoyl-[acp] + NADPH | CCO-CYTOSOL | - | PROQFM164_S01g001082 or PROQFM164_S01g001083 or LCP9604111_6065 | -
3-hydroxypalmitoyl-[acyl-carrier-protein] dehydratase | a (3R)-3-hydroxystearoyl-[acp] ⇌ a trans-octadec-2-enoyl-[acp] + H2O | CCO-CYTOSOL | - | PROQFM164_S01g001082 or PROQFM164_S01g001083 or LCP9604111_6065 | -
acyl-ACP-hydrolase | H2O + a stearoyl-[acp] → a holo-[acyl-carrier protein] + stearate | CCO-CYTOSOL | - | PROQFM164_S01g001082 or PROQFM164_S01g001083 or LCP9604111_6065 | -
[ACP]acetyltransferase | a holo-[acyl-carrier protein] + butanoyl-CoA ⇌ a butyryl-[acp] + coenzyme A | CCO-CYTOSOL | - | PROQFM164_S01g001082 or PROQFM164_S01g001083 or LCP9604111_6065 | -
enoyl-ACP reductase | NADPH + a crotonyl-[acp] ⇌ a butyryl-[acp] + NADP+ | CCO-CYTOSOL | - | PROQFM164_S01g001082 or PROQFM164_S01g001083 or LCP9604111_6065 | -
acyl-ACP-hydrolase | H2O + a butyryl-[acp] → butanoate + a holo-[acyl-carrier protein] | CCO-CYTOSOL | - | PROQFM164_S01g001082 or PROQFM164_S01g001083 or LCP9604111_6065 | -
acetyl coenzyme A-acyl-carrier-protein transacylase | propanoyl-CoA + a holo-[acyl-carrier protein] → a propanoyl-[acp] + coenzyme A | CCO-CYTOSOL | - | PROQFM164_S01g001082 or PROQFM164_S01g001083 or LCP9604111_6065 | -
3-oxoacyl-[acyl-carrier-protein] synthase | a malonyl-[acp] + a propanoyl-[acp] → CO2 + a holo-[acyl-carrier protein] + 3-oxopentanoyl-[acp] | CCO-CYTOSOL | - | PROQFM164_S03g001659 | -
[ACP]acetyltransferase | a holo-[acyl-carrier protein] + pentadecanoyl-CoA ⇌ pentadecanoyl-[acp] + coenzyme A | CCO-CYTOSOL | - | PROQFM164_S01g001082 or PROQFM164_S01g001083 or LCP9604111_6065 | -
acyl-ACP-hydrolase | H2O + pentadecanoyl-[acp] → a holo-[acyl-carrier protein] + pentadecanoate | CCO-CYTOSOL | - | PROQFM164_S01g001082 or PROQFM164_S01g001083 or LCP9604111_6065 | -
[ACP]acetyltransferase | an octadecenoyl-CoA (n-C18:1CoA) + a holo-[acyl-carrier protein] ⇌ coenzyme A + octadecenoyl-[acp] | CCO-CYTOSOL | - | PROQFM164_S01g001082 or PROQFM164_S01g001083 or LCP9604111_6065 | -
acyl-ACP-hydrolase | H2O + octadecenoyl-[acp] → cis-2-octadecenoate + a holo-[acyl-carrier protein] | CCO-CYTOSOL | - | PROQFM164_S01g001082 or PROQFM164_S01g001083 or LCP9604111_6065 | -
[ACP]acetyltransferase | a holo-[acyl-carrier protein] + 6-trans-tridecenoyl-CoA ⇌ tridecanoyl-[acp] + coenzyme A | CCO-CYTOSOL | - | PROQFM164_S01g001082 or PROQFM164_S01g001083 or LCP9604111_6065 | -
enoyl-ACP reductase | tridecanoyl-[acp] + NADP+ ⇌ trans-tridec-2-enoyl-[acp] + NADPH | CCO-CYTOSOL | - | PROQFM164_S01g001082 or PROQFM164_S01g001083 or LCP9604111_6065 | -
3-hydroxypalmitoyl-[acyl-carrier-protein] dehydratase | 3-hydroxytridecanoyl-[acp] ⇌ trans-tridec-2-enoyl-[acp] + H2O | CCO-CYTOSOL | - | PROQFM164_S01g001082 or PROQFM164_S01g001083 or LCP9604111_6065 | -
3-oxoacyl-[acyl-carrier-protein] synthase | tridecanoyl-[acp] + a malonyl-[acp] → CO2 + 3-oxopentadecanoyl-[acp] + a holo-[acyl-carrier protein] | CCO-CYTOSOL | - | PROQFM164_S03g001659 | -
[ACP]acetyltransferase | icosanoyl-CoA + a holo-[acyl-carrier protein] ⇌ coenzyme A + an arachidoyl-[acp] | CCO-CYTOSOL | - | PROQFM164_S01g001082 or PROQFM164_S01g001083 or LCP9604111_6065 | -
enoyl-ACP reductase | NADP+ + an arachidoyl-[acp] ⇌ a trans-eicos-2-enoyl-[acp] + NADPH | CCO-CYTOSOL | - | PROQFM164_S01g001082 or PROQFM164_S01g001083 or LCP9604111_6065 | -
3-hydroxypalmitoyl-[acyl-carrier-protein] dehydratase | a (3R)-3-hydroxyarachidoyl-[acp] ⇌ H2O + a trans-eicos-2-enoyl-[acp] | CCO-CYTOSOL | - | PROQFM164_S01g001082 or PROQFM164_S01g001083 or LCP9604111_6065 | -
acyl-ACP-hydrolase | H2O + an arachidoyl-[acp] → arachidate + a holo-[acyl-carrier protein] | CCO-CYTOSOL | - | PROQFM164_S01g001082 or PROQFM164_S01g001083 or LCP9604111_6065 | -
[ACP]acetyltransferase | a holo-[acyl-carrier protein] + palmitoyl-CoA ⇌ a palmitoyl-[acp] + coenzyme A | CCO-CYTOSOL | - | PROQFM164_S01g001082 or PROQFM164_S01g001083 or LCP9604111_6065 | -
acyl-ACP-hydrolase | H2O + a palmitoyl-[acp] → palmitate + a holo-[acyl-carrier protein] | CCO-CYTOSOL | - | PROQFM164_S01g001082 or PROQFM164_S01g001083 or LCP9604111_6065 | -
[ACP]acetyltransferase | a holo-[acyl-carrier protein] + octanoyl-CoA ⇌ coenzyme A + an octanoyl-[acp] | CCO-CYTOSOL | - | PROQFM164_S01g001082 or PROQFM164_S01g001083 or LCP9604111_6065 | -
3-oxoacyl-[acyl-carrier-protein] synthase | an octanoyl-[acp] + a malonyl-[acp] → a holo-[acyl-carrier protein] + CO2 + a 3-oxo-decanoyl-[acp] | CCO-CYTOSOL | - | PROQFM164_S03g001659 | -
3-oxoacyl-[acyl-carrier-protein] reductase | a 3-oxo-decanoyl-[acp] + NADPH ⇌ a (3R)-3-hydroxydecanoyl-[acp] + NADP+ | CCO-CYTOSOL | - | PROQFM164_S03g001659 | -
3-hydroxypalmitoyl-[acyl-carrier-protein] dehydratase | a (3R)-3-hydroxydecanoyl-[acp] ⇌ a (2E)-dec-2-enoyl-[acp] + H2O | CCO-CYTOSOL | - | PROQFM164_S01g001082 or PROQFM164_S01g001083 or LCP9604111_6065 | -
enoyl-ACP reductase | NADP+ + a decanoyl-[acp] ⇌ a (2E)-dec-2-enoyl-[acp] + NADPH | CCO-CYTOSOL | - | PROQFM164_S01g001082 or PROQFM164_S01g001083 or LCP9604111_6065 | -
[ACP]acetyltransferase | a holo-[acyl-carrier protein] + (9Z,12E)-hexadecadienoyl-CoA ⇌ a (2E,7Z)-hexadeca-2,7-dienoyl-[acp] + coenzyme A | CCO-CYTOSOL | - | PROQFM164_S01g001082 or PROQFM164_S01g001083 or LCP9604111_6065 | -
acyl-ACP-hydrolase | a (2E,7Z)-hexadeca-2,7-dienoyl-[acp] + H2O → (7Z,10Z)-hexadecadienoate + a holo-[acyl-carrier protein] | CCO-CYTOSOL | - | PROQFM164_S01g001082 or PROQFM164_S01g001083 or LCP9604111_6065 | -
[ACP]acetyltransferase | a hexadecenoyl-CoA (n-C16:1CoA) + a holo-[acyl-carrier protein] ⇌ hexadecenoyl-[acp] + coenzyme A | CCO-CYTOSOL | - | PROQFM164_S01g001082 or PROQFM164_S01g001083 or LCP9604111_6065 | -
acyl-ACP-hydrolase | hexadecenoyl-[acp] + H2O → a holo-[acyl-carrier protein] + a hexadecenoates | CCO-CYTOSOL | - | PROQFM164_S01g001082 or PROQFM164_S01g001083 or LCP9604111_6065 | -
long-chain-fatty-acid-CoA ligase | ATP + coenzyme A + a hexadecenoates → AMP + a hexadecenoyl-CoA (n-C16:1CoA) + diphosphate | CCO-CYTOSOL | - | sidI | -
oleate delta-12 desaturase | oxygen + NADH + hexadecenoyl-[acp] → 2 H2O + NAD+ + a (2E,7Z)-hexadeca-2,7-dienoyl-[acp] | CCO-CYTOSOL | - | LCP9604111_8795 | -
long-chain-fatty-acid-CoA ligase | (7Z,10Z)-hexadecadienoate + ATP + coenzyme A → (9Z,12E)-hexadecadienoyl-CoA + diphosphate + AMP | CCO-CYTOSOL | - | sidI | -
acyl-ACP-hydrolase | an octanoyl-[acp] + H2O → a holo-[acyl-carrier protein] + octanoate | CCO-CYTOSOL | - | PROQFM164_S01g001082 or PROQFM164_S01g001083 or LCP9604111_6065 | -
enoyl-ACP reductase | NADPH + a trans oct-2-enoyl-[acp] ⇌ an octanoyl-[acp] + NADP+ | CCO-CYTOSOL | - | PROQFM164_S01g001082 or PROQFM164_S01g001083 or LCP9604111_6065 | -
no name ENZRXN0-7990 | a palmitoyl-[acp] + sn-glycerol 3-phosphate → a holo-[acyl-carrier protein] + 1-palmitoylglycerol 3-phosphate | CCO-CYTOSOL | - | LCP9604111_645 | -
stearoyl-CoA 9-desaturase | a palmitoyl-[acp] + oxygen + NADH → 2 H2O + NAD+ + hexadecenoyl-[acp] | CCO-CYTOSOL | - | LCP9604111_1659 or LCP9604111_1846 | -
3-oxoacyl-[acyl-carrier-protein] synthase | a palmitoyl-[acp] + a malonyl-[acp] → CO2 + a holo-[acyl-carrier protein] + a 3-oxo-stearoyl-[acp] | CCO-CYTOSOL | - | PROQFM164_S03g001659 | -
long-chain-fatty-acid-CoA ligase | ATP + coenzyme A + arachidate → icosanoyl-CoA + AMP + diphosphate | CCO-CYTOSOL | - | sidI | -
carnitine O-acetyltransferase | icosanoyl-CoA + L-carnitine ⇌ coenzyme A + icosanoylcarnitine | CCO-CYTOSOL | - | PROQFM164_S01g002308 or PROQFM164_S01g002309 or PROQFM164_S01g002310 | -
3-oxoacyl-[acyl-carrier-protein] reductase | 3-oxopentadecanoyl-[acp] + NADPH ⇌ NADP+ + 3-hydroxypentadecanoyl-[acp] | CCO-CYTOSOL | - | PROQFM164_S03g001659 | -
3-hydroxypalmitoyl-[acyl-carrier-protein] dehydratase | 3-hydroxypentadecanoyl-[acp] ⇌ trans-pentadec-2-enoyl-[acp] + H2O | CCO-CYTOSOL | - | PROQFM164_S01g001082 or PROQFM164_S01g001083 or LCP9604111_6065 | -
enoyl-ACP reductase | pentadecanoyl-[acp] + NADP+ ⇌ NADPH + trans-pentadec-2-enoyl-[acp] | CCO-CYTOSOL | - | PROQFM164_S01g001082 or PROQFM164_S01g001083 or LCP9604111_6065 | -
acyl-ACP-hydrolase | tridecanoyl-[acp] + H2O → tridecanoate + a holo-[acyl-carrier protein] | CCO-CYTOSOL | - | PROQFM164_S01g001082 or PROQFM164_S01g001083 or LCP9604111_6065 | -
long-chain-fatty-acid-CoA ligase | tridecanoate + coenzyme A + ATP → 6-trans-tridecenoyl-CoA + diphosphate + AMP | CCO-CYTOSOL | - | sidI | -
carnitine O-acetyltransferase | 6-trans-tridecenoyl-CoA + L-carnitine ⇌ coenzyme A + tridecanoylcarnitine | CCO-CYTOSOL | - | PROQFM164_S01g002308 or PROQFM164_S01g002309 or PROQFM164_S01g002310 | -
long-chain-fatty-acid-CoA ligase | cis-2-octadecenoate + coenzyme A + ATP → an octadecenoyl-CoA (n-C18:1CoA) + AMP + diphosphate | CCO-CYTOSOL | - | sidI | -
ceramide synthase | an octadecenoyl-CoA (n-C18:1CoA) + D-erythro-sphinganine → coenzyme A + cerebrin 2 (comp. B) | CCO-CYTOSOL | - | LCP9604111_1505 | -
ceramide synthase | phytosphingosine + an octadecenoyl-CoA (n-C18:1CoA) → cerebrin 1 (comp. B) + coenzyme A | CCO-CYTOSOL | - | LCP9604111_1505 | -
ceramide synthase | sphinganine (C20) + an octadecenoyl-CoA (n-C18:1CoA) → coenzyme A + cerebrin 2 (comp. D) | CCO-CYTOSOL | - | LCP9604111_1505 | -
ceramide synthase | phytosphingosine (C20) + an octadecenoyl-CoA (n-C18:1CoA) → cerebrin 1 (comp. D) + coenzyme A | CCO-CYTOSOL | - | LCP9604111_1505 | -
oleate delta-12 desaturase | octadecenoyl-[acp] + NADH + oxygen → NAD+ + 2 H2O + octadecadienoyl-[acp] | CCO-CYTOSOL | - | LCP9604111_8795 | -
acyl-ACP-hydrolase | octadecadienoyl-[acp] + H2O → a holo-[acyl-carrier protein] + (9Z,12E)-octadecadienoate | CCO-CYTOSOL | - | PROQFM164_S01g001082 or PROQFM164_S01g001083 or LCP9604111_6065 | -
long-chain-fatty-acid-CoA ligase | coenzyme A + ATP + (9Z,12E)-octadecadienoate → AMP + diphosphate + 9-cis, 11-trans-octadecadienoyl-CoA | CCO-CYTOSOL | - | sidI | -
long-chain-fatty-acid-CoA ligase | coenzyme A + ATP + pentadecanoate → AMP + pentadecanoyl-CoA + diphosphate | CCO-CYTOSOL | - | sidI | -
carnitine O-acetyltransferase | pentadecanoyl-CoA + L-carnitine ⇌ pentadecanoylcarnitine + coenzyme A | CCO-CYTOSOL | - | PROQFM164_S01g002308 or PROQFM164_S01g002309 or PROQFM164_S01g002310 | -
3-oxoacyl-[acyl-carrier-protein] synthase | a malonyl-[acp] + pentadecanoyl-[acp] → CO2 + 3-oxoheptadecanoyl-[acp] + a holo-[acyl-carrier protein] | CCO-CYTOSOL | - | PROQFM164_S03g001659 | -
3-oxoacyl-[acyl-carrier-protein] reductase | 3-oxoheptadecanoyl-[acp] + NADPH ⇌ NADP+ + 3-hydroxyheptadecanoyl-[acp] | CCO-CYTOSOL | - | PROQFM164_S03g001659 | -